Peptidoglycan degradation in Salmonella enterica subsp. enterica serovar Typhimurium str. 14028S

Class: Cell wall degradation. Proteins placed by automatic annotation (unreviewed entries).

Member. Genes: ycjI (STM14_2028, A0A0F6B1V9)
  L-alanyl-gamma-D-glutamyl-meso-2,6-diaminopimelate + H2O = L-alanyl-D-glutamate + meso-2,6-diaminopimelate [RHEA:28398]
